One subsystem of EMBL GEMs Wenxinia saemankumensis DSM 100565, a genome-scale metabolic model of Wenxinia saemankumensis DSM 100565: 69 reactions and 60 genes.
The model file names no subsystems; reactions are grouped by the subsystem or pathway that their identifiers have in BiGG, VMH, KEGG or MetaCyc, so a group may be only a fragment of its pathway.

1. 2 Phosphoglycolate transport inout via proton symport
   H+ [extracellular space] + 2-Phosphoglycolate [extracellular space] <=> 2-Phosphoglycolate [cytosol] + H+ [cytosol]

2. 3  AMP transport inout via proton symport
   3'-AMP [extracellular space] + H+ [extracellular space] <=> H+ [cytosol] + 3'-AMP [cytosol]

3. 3  CMP transport in via proton symport
   3'-cmp [extracellular space] + H+ [extracellular space] <=> H+ [cytosol] + 3'-cmp [cytosol]

4. Guanosine 3  phsophate transport inout via proton symport
   3'-GMP [extracellular space] + H+ [extracellular space] <=> H+ [cytosol] + 3'-GMP [cytosol]

5. 3  UMP transport in via proton symport
   3'-UMP [extracellular space] + H+ [extracellular space] <=> H+ [cytosol] + 3'-UMP [cytosol]

6. L arabinitol transport via passive diffusion
   L Arabinitol [extracellular space] <=> L Arabinitol [cytosol]

7. 4 aminobenzoate extracellular to cytosol
   4-Aminobenzoate [extracellular space] <=> 4-Aminobenzoate [cytosol]

8. L-arabinose transport via ABC system, EC 3.6.3.17
   ATP [cytosol] + H2O [cytosol] + L-Arabinose [extracellular space] => ADP [cytosol] + L-Arabinose [cytosol] + H+ [cytosol] + Phosphate [cytosol]
   Genes: WP_073326246.1 and WP_073326521.1 and WP_073334034.1

9. R R  butanediol transport
   R R 2 3 Butanediol [cytosol] <=> R R 2 3 Butanediol [extracellular space]

10. Cadminum transport out via antiport
   Cadmium [cytosol] + H+ [extracellular space] + Potassium [extracellular space] => H+ [cytosol] + Potassium [cytosol] + Cadmium [extracellular space]
   Genes: WP_073325902.1

11. Oligo-cellulose (6) transport via ABC system
   ATP [cytosol] + H2O [cytosol] + Cellulose (n=6 repeating units) [extracellular space] => ADP [cytosol] + H+ [cytosol] + Phosphate [cytosol] + Cellulose (n=6 repeating units) [cytosol]

12. Choline transport via ABC system
   ATP [cytosol] + H2O [cytosol] + Choline [extracellular space] => ADP [cytosol] + Choline [cytosol] + H+ [cytosol] + Phosphate [cytosol]
   Genes: WP_073327375.1 and WP_073327380.1 and WP_073327794.1 and WP_083601242.1

13. Choline sulfate transport in via ABC system
   ATP [cytosol] + H2O [cytosol] + Choline sulfate [extracellular space] => ADP [cytosol] + H+ [cytosol] + Phosphate [cytosol] + Choline sulfate [cytosol]

14. COAt
   CoA [extracellular space] <=> CoA [cytosol]

15. Diacetyl transport out via proton antiport
   H+ [extracellular space] + Diacetyl [cytosol] => H+ [cytosol] + Diacetyl [extracellular space]

16. Dodecanoate transport via proton symport
   Dodecanoate (n-C12:0) [periplasm] + H+ [periplasm] => Dodecanoate (n-C12:0) [cytosol] + H+ [cytosol]
   Genes: WP_083601386.1

17. Dextrin transport in via proton symport
   H+ [extracellular space] + Dextrin [extracellular space] => H+ [cytosol] + Dextrin [cytosol]

18. D-serine transport via proton symport
   H+ [extracellular space] + D-Serine [extracellular space] <=> H+ [cytosol] + D-Serine [cytosol]

19. 1-deoxy-d-xyluose transport
   1-deoxy-D-xylulose [extracellular space] <=> 1-deoxy-D-xylulose [periplasm]

20. Iron (II) transport via ABC system
   ATP [cytosol] + H2O [cytosol] + Fe2+ [extracellular space] => ADP [cytosol] + Fe2+ [cytosol] + H+ [cytosol] + Phosphate [cytosol]
   Genes: WP_073333646.1

21. Iron  III  dicitrate transport via ABC system
   ATP [cytosol] + H2O [cytosol] + 2 Citrate [extracellular space] + Fe3+ [extracellular space] => ADP [cytosol] + 2 Citrate [cytosol] + Fe3+ [cytosol] + H+ [cytosol] + Phosphate [cytosol]
   Genes: WP_073330703.1 and WP_073330709.1 and WP_073331820.1

22. D-fructose transport via PEP:Pyr PTS
   Phosphoenolpyruvate [cytosol] + D-Fructose [extracellular space] => D-Fructose 1-phosphate [cytosol] + Pyruvate [cytosol]
   Genes: WP_073330870.1

23. D-galactose transport via ABC system, EC 3.6.3.17
   ATP [cytosol] + H2O [cytosol] + D-Galactose [extracellular space] => ADP [cytosol] + D-Galactose [cytosol] + H+ [cytosol] + Phosphate [cytosol]
   Genes: WP_073325973.1 and WP_073326058.1 and WP_073327328.1

24. D-galactonate transport via proton symport, reversible
   D-Galactonate [extracellular space] + H+ [extracellular space] <=> D-Galactonate [cytosol] + H+ [cytosol]

25. Galactarate transport in via proton symport
   H+ [extracellular space] + D Galactarate [extracellular space] => H+ [cytosol] + D Galactarate [cytosol]

26. D-galacturonate transport via proton symport, reversible
   D-Galacturonate [extracellular space] + H+ [extracellular space] <=> D-Galacturonate [cytosol] + H+ [cytosol]
   Genes: WP_073333978.1

27. D-glucose transport via ABC system, EC 3.6.3.17
   ATP [cytosol] + H2O [cytosol] + D-Glucose [extracellular space] => ADP [cytosol] + D-Glucose [cytosol] + H+ [cytosol] + Phosphate [cytosol]
   Genes: (WP_073325973.1 and WP_073326058.1 and WP_073327328.1) or (WP_073327095.1 and WP_073327322.1 and WP_083601180.1)

28. D-gluconate transport via proton symport, reversible
   D-Gluconate [extracellular space] + H+ [extracellular space] <=> D-Gluconate [cytosol] + H+ [cytosol]

29. D-glucuronate transport via proton symport, reversible
   D-Glucuronate [extracellular space] + H+ [extracellular space] <=> D-Glucuronate [cytosol] + H+ [cytosol]
   Genes: WP_073333978.1

30. L-glutamate transport via ABC system, EC 3.6.3.21
   ATP [cytosol] + H2O [cytosol] + L-Glutamate [extracellular space] => ADP [cytosol] + L-Glutamate [cytosol] + H+ [cytosol] + Phosphate [cytosol]
   Genes: WP_073327943.1 and WP_073327994.1

31. Glucan transport via ATP transporter
   ATP [cytosol] + H2O [cytosol] + Beta-1,3/1,4-glucan (Barley, n=6, Glc beta1->3,4 Glc) [extracellular space] => ADP [cytosol] + H+ [cytosol] + Phosphate [cytosol] + Beta-1,3/1,4-glucan (Barley, n=6, Glc beta1->3,4 Glc) [cytosol]
   Genes: WP_073330636.1 and WP_073334004.1 and WP_073334008.1 and WP_073334016.1 and WP_073334020.1

32. Glucan transport via ATP transporter
   ATP [cytosol] + H2O [cytosol] + Beta-1,3/1,4-glucan (Barley, n=4, Glc beta1->3,4 Glc) [extracellular space] => ADP [cytosol] + H+ [cytosol] + Phosphate [cytosol] + Beta-1,3/1,4-glucan (Barley, n=4, Glc beta1->3,4 Glc) [cytosol]
   Genes: WP_073330636.1 and WP_073334004.1 and WP_073334008.1 and WP_073334016.1 and WP_073334020.1

33. Glycine betaine transport via ABC system
   ATP [cytosol] + H2O [cytosol] + Glycine betaine [extracellular space] => ADP [cytosol] + Glycine betaine [cytosol] + H+ [cytosol] + Phosphate [cytosol]
   Genes: WP_073327375.1 and WP_073327380.1 and WP_073327794.1 and WP_083601242.1

34. Glycine betaine transport via proton symport, reversible
   Glycine betaine [extracellular space] + H+ [extracellular space] <=> Glycine betaine [cytosol] + H+ [cytosol]
   Genes: WP_083601046.1

35. Sn-Glycerol 3-phosphate transport via ABC system, EC 3.6.3.20
   ATP [cytosol] + H2O [cytosol] + Glycerol 3-phosphate [extracellular space] => ADP [cytosol] + Glycerol 3-phosphate [cytosol] + H+ [cytosol] + Phosphate [cytosol]
   Genes: (WP_073334028.1 and WP_073334034.1 and WP_073334115.1) or (WP_073334081.1 and WP_073334084.1 and WP_073334086.1 and WP_073334089.1)

36. Glycerol-3-phosphate : phosphate antiporter
   Phosphate [cytosol] + Glycerol 3-phosphate [extracellular space] => Glycerol 3-phosphate [cytosol] + Phosphate [extracellular space]

37. Glycerol transport via uniport (facilitated diffusion)
   Glycerol [extracellular space] => Glycerol [cytosol]
   Genes: WP_073327847.1

38. Hexadecanoate transport via proton symport
   H+ [periplasm] + Hexadecanoate (n-C16:0) [periplasm] => H+ [cytosol] + Hexadecanoate (n-C16:0) [cytosol]

39. Hexanesulfonate transport via ABC system
   ATP [cytosol] + H2O [cytosol] + Hexanesulfonate [extracellular space] => ADP [cytosol] + H+ [cytosol] + Phosphate [cytosol] + Hexanesulfonate [cytosol]

40. Mercury transport
   Hg2+ [extracellular space] <=> Hg2+ [cytosol]

41. Indoleacetaldehyde transport  extracellular
   Indole 3 acetaldehyde [cytosol] <=> Indole 3 acetaldehyde [extracellular space]

42. Inositol transport in via proton symport
   H+ [extracellular space] + Myo-Inositol [extracellular space] <=> H+ [cytosol] + Myo-Inositol [cytosol]

43. Potassium transport via uniport (facilitated diffusion)
   Potassium [extracellular space] => Potassium [cytosol]
   Genes: WP_073326871.1

44. Laminoribiose transport via ABC-transporter
   ATP [cytosol] + H2O [cytosol] + Laminaribiose [extracellular space] => ADP [cytosol] + H+ [cytosol] + Phosphate [cytosol] + Laminaribiose [cytosol]
   Genes: WP_073325973.1 and WP_073326058.1 and WP_073327328.1

45. L lysine transport out via proton antiport reversible
   L-Lysine [cytosol] + H+ [extracellular space] => H+ [cytosol] + L-Lysine [extracellular space]
   Genes: WP_073329425.1

46. Maltose transport via ABC system, EC 3.6.3.19
   ATP [cytosol] + H2O [cytosol] + Maltose [extracellular space] => ADP [cytosol] + H+ [cytosol] + Maltose [cytosol] + Phosphate [cytosol]
   Genes: (WP_073325973.1 and WP_073326058.1 and WP_073327328.1) or (WP_073327095.1 and WP_073327322.1 and WP_083601180.1)

47. MALTHPabc
   ATP [cytosol] + H2O [cytosol] + Maltoheptaose [extracellular space] => ADP [cytosol] + H+ [cytosol] + Maltoheptaose [cytosol] + Phosphate [cytosol]
   Genes: WP_073327095.1 and WP_073327322.1 and WP_083601180.1

48. Maltotriose transport via ABC system, EC 3.6.3
   ATP [cytosol] + H2O [cytosol] + Maltotriose [extracellular space] => ADP [cytosol] + H+ [cytosol] + Maltotriose [cytosol] + Phosphate [cytosol]
   Genes: WP_073325973.1 and WP_073326058.1 and WP_073327328.1

49. Mannotetraose transport via ABC transporter
   ATP [cytosol] + H2O [cytosol] + Mannotetraose [extracellular space] => ADP [cytosol] + H+ [cytosol] + Phosphate [cytosol] + Mannotetraose [cytosol]

50. Melibiose transport via ABC system (import)
   ATP [cytosol] + H2O [cytosol] + Melibiose [extracellular space] => ADP [cytosol] + H+ [cytosol] + Melibiose [cytosol] + Phosphate [cytosol]
   Genes: WP_073325973.1 and WP_073326058.1 and WP_073327328.1

51. Magnesium transport in/out via permease (no H+)
   Magnesium [extracellular space] => Magnesium [cytosol]
   Genes: WP_073326736.1 or WP_073327283.1

52. Ammonia ireversible transport (periplasm)
   H+ [periplasm] + Ammonium [periplasm] => H+ [cytosol] + Ammonium [cytosol]
   Genes: WP_083601348.1

53. Nickel transport via ABC system, EC 3.6.3.24
   ATP [cytosol] + H2O [cytosol] + Nickel [extracellular space] => ADP [cytosol] + H+ [cytosol] + Nickel [cytosol] + Phosphate [cytosol]

54. Octadecenoate transport via proton symport
   H+ [periplasm] + Octadecenoate (n-C18:1) [periplasm] => H+ [cytosol] + Octadecenoate (n-C18:1) [cytosol]

55. Phosphate transport via ABC system, EC 3.6.3.27
   ATP [cytosol] + H2O [cytosol] + Phosphate [extracellular space] => ADP [cytosol] + H+ [cytosol] + 2 Phosphate [cytosol]
   Genes: WP_073325791.1

56. D-ribose transport via ABC system, EC 3.6.3.17
   ATP [cytosol] + H2O [cytosol] + D-Ribose [extracellular space] => ADP [cytosol] + H+ [cytosol] + Phosphate [cytosol] + D-Ribose [cytosol]
   Genes: WP_073327095.1 and WP_073327322.1 and WP_083601180.1

57. L-serine transport via ABC system (periplasm)
   ATP [cytosol] + H2O [cytosol] + L-Serine [periplasm] => ADP [cytosol] + H+ [cytosol] + Phosphate [cytosol] + L-Serine [cytosol]
   Genes: WP_073325811.1 and WP_073325813.1 and WP_073325815.1 and WP_073325819.1 and WP_083600982.1

58. Sulfate transport in via proton symport
   H+ [extracellular space] + Sulfate [extracellular space] => H+ [cytosol] + Sulfate [cytosol]
   Genes: WP_073333933.1

59. Sulfur diffusion
   Sulfur [extracellular space] <=> Sulfur [cytosol]
   Genes: none (spontaneous)

60. Thiamine transport via ABC system
   ATP [cytosol] + H2O [cytosol] + Thiamin [extracellular space] => ADP [cytosol] + H+ [cytosol] + Phosphate [cytosol] + Thiamin [cytosol]
   Genes: WP_073330724.1 and WP_073330727.1 and WP_073330730.1

61. Trehalose  transport via ABC system
   ATP [cytosol] + H2O [cytosol] + Trehalose [extracellular space] => ADP [cytosol] + H+ [cytosol] + Phosphate [cytosol] + Trehalose [cytosol]
   Genes: WP_073327095.1 and WP_073327322.1 and WP_083601180.1

62. Tetradecanoate transport via proton symport
   H+ [periplasm] + Tetradecanoate (n-C14:0) [periplasm] => H+ [cytosol] + Tetradecanoate (n-C14:0) [cytosol]
   Genes: WP_083601386.1

63. Xylotriose ABC transport
   ATP [cytosol] + H2O [cytosol] + Xylotriose [extracellular space] => ADP [cytosol] + H+ [cytosol] + Phosphate [cytosol] + Xylotriose [cytosol]
   Genes: WP_073330630.1 and WP_073330636.1 and WP_073330641.1 and WP_073334008.1 and WP_073334016.1

64. D-xylose transport via ABC system
   ATP [cytosol] + H2O [cytosol] + D-Xylose [extracellular space] => ADP [cytosol] + H+ [cytosol] + Phosphate [cytosol] + D-Xylose [cytosol]
   Genes: (WP_073327095.1 and WP_073327322.1 and WP_083601180.1) or (WP_073326554.1 and WP_073327396.1 and WP_073330436.1 and WP_073331773.1 and WP_083601355.1) or (WP_073330630.1 and WP_073330636.1 and WP_073330641.1 and WP_073334008.1 and WP_073334016.1)

65. Oligo-xylan ABC transport
   ATP [cytosol] + H2O [cytosol] + Xylan (4 backbone units, 1 glcur side chain) [extracellular space] => ADP [cytosol] + H+ [cytosol] + Phosphate [cytosol] + Xylan (4 backbone units, 1 glcur side chain) [cytosol]
   Genes: (WP_073326554.1 and WP_073327396.1 and WP_073330436.1 and WP_073331773.1 and WP_083601355.1) or (WP_073330630.1 and WP_073330636.1 and WP_073330641.1 and WP_073334008.1 and WP_073334016.1)

66. Xylobiose ABC transport
   ATP [cytosol] + H2O [cytosol] + Xylobiose [extracellular space] => ADP [cytosol] + H+ [cytosol] + Phosphate [cytosol] + Xylobiose [cytosol]
   Genes: WP_073330630.1 and WP_073330636.1 and WP_073330641.1 and WP_073334008.1 and WP_073334016.1

67. Zinc transport out via antiport
   Zinc [cytosol] + H+ [extracellular space] + Potassium [extracellular space] => H+ [cytosol] + Potassium [cytosol] + Zinc [extracellular space]
   Genes: WP_073325902.1

68. Copper transport via ABC system, EC 3.6.3.4
   ATP [cytosol] + H2O [cytosol] + Cu2+ [extracellular space] => ADP [cytosol] + Cu2+ [cytosol] + H+ [cytosol] + Phosphate [cytosol]
   Genes: WP_073327750.1

69. Copper export via ATPase, EC 3.6.3.4
   ATP [cytosol] + Cu2+ [cytosol] + H2O [cytosol] => ADP [cytosol] + H+ [cytosol] + Phosphate [cytosol] + Cu2+ [extracellular space]
   Genes: WP_073327750.1 or WP_083601088.1

Genes: WP_073326246.1, WP_073326521.1, WP_073334034.1, WP_073325902.1, WP_073327375.1, WP_073327380.1, WP_073327794.1, WP_083601242.1, WP_073327750.1, WP_083601088.1, WP_083601386.1, WP_073333646.1, WP_073330703.1, WP_073330709.1, WP_073331820.1, WP_073330870.1, WP_073325973.1, WP_073326058.1, WP_073327328.1, WP_073333978.1, WP_073327095.1, WP_073327322.1, WP_083601180.1, WP_073327943.1, WP_073327994.1, WP_073330636.1, WP_073334004.1, WP_073334008.1, WP_073334016.1, WP_073334020.1, WP_083601046.1, WP_073334028.1, WP_073334115.1, WP_073334081.1, WP_073334084.1, WP_073334086.1, WP_073334089.1, WP_073327847.1, WP_073326871.1, WP_073329425.1, WP_073326736.1, WP_073327283.1, WP_083601348.1, WP_073325791.1, WP_073325811.1, WP_073325813.1, WP_073325815.1, WP_073325819.1, WP_083600982.1, WP_073333933.1, WP_073330724.1, WP_073330727.1, WP_073330730.1, WP_073330630.1, WP_073330641.1, WP_073326554.1, WP_073327396.1, WP_073330436.1, WP_073331773.1, WP_083601355.1

Subsystem: Transport